Glycolysis / Gluconeogenesis - Candidatus Methylopumilus rimovensis
KEGG pathway mrk00010
Organism: Candidatus Methylopumilus rimovensis (Prokaryotes > Bacteria > Betaproteobacteria > Methylopumilus)
Derived from the reference map by orthology, which does not show that the pathway is active here.
Only part of this genome's gene assignments is listed here.
Class: Metabolism > Carbohydrate metabolism

Pyruvate oxidation, pyruvate => acetyl-CoA (module M00307, complete in this genome):
1. Pyruvate + Thiamin diphosphate => 2-(alpha-Hydroxyethyl)thiamine diphosphate. Pyruvate + Thiamin diphosphate <=> 2-(alpha-Hydroxyethyl)thiamine diphosphate + CO2 (R00014, EC 1.2.4.1). Catalysed by pyruvate dehydrogenase E1 component: aceE (FIT61_02405).
2. 2-(alpha-Hydroxyethyl)thiamine diphosphate + Enzyme N6-(lipoyl)lysine <=> [Dihydrolipoyllysine-residue acetyltransferase] S-acetyldihydrolipoyllysine + Thiamin diphosphate (R03270, EC 1.2.4.1). Catalysed by pyruvate dehydrogenase E1 component: aceE.
3. [Dihydrolipoyllysine-residue acetyltransferase] S-acetyldihydrolipoyllysine <=> Acetyl-CoA + Enzyme N6-(dihydrolipoyl)lysine. Acetyl-CoA + Enzyme N6-(dihydrolipoyl)lysine <=> CoA + [Dihydrolipoyllysine-residue acetyltransferase] S-acetyldihydrolipoyllysine (R02569, EC 2.3.1.12). Catalysed by pyruvate dehydrogenase E2 component (dihydrolipoyllysine-residue acetyltransferase): aceF (FIT61_02400).
Alternative to steps 1-3: Pyruvate => Acetyl-CoA. Pyruvate + CoA + NAD+ <=> Acetyl-CoA + CO2 + NADH + H+ (R00209, EC 1.2.1.104). Catalysed by pyruvate dehydrogenase E1 component: aceE; dihydrolipoyl dehydrogenase: lpdA (FIT61_02395); pyruvate dehydrogenase E2 component (dihydrolipoyllysine-residue acetyltransferase): aceF.
4. Enzyme N6-(dihydrolipoyl)lysine <=> Enzyme N6-(lipoyl)lysine. Enzyme N6-(dihydrolipoyl)lysine + NAD+ <=> Enzyme N6-(lipoyl)lysine + NADH + H+ (R07618, EC 1.8.1.4). Catalysed by dihydrolipoyl dehydrogenase: lpdA.

Further reactions:
D-Glyceraldehyde 3-phosphate <=> 3-Phospho-D-glyceroyl phosphate. D-Glyceraldehyde 3-phosphate + Orthophosphate + NAD+ <=> 3-Phospho-D-glyceroyl phosphate + NADH + H+ (R01061, EC 1.2.1.12). Catalysed by glyceraldehyde 3-phosphate dehydrogenase (phosphorylating): gap (FIT61_01420).
3-Phospho-D-glyceroyl phosphate <=> 3-Phospho-D-glycerate. ATP + 3-Phospho-D-glycerate <=> ADP + 3-Phospho-D-glyceroyl phosphate (R01512, EC 2.7.2.3). Catalysed by phosphoglycerate kinase: FIT61_01425.
Acetate => Acetyl-CoA. ATP + Acetate + CoA <=> AMP + Diphosphate + Acetyl-CoA (R00235, EC 6.2.1.1). Catalysed by acetyl-CoA synthetase: acs (FIT61_03805).
D-Glucose 1-phosphate <=> alpha-D-Glucose 6-phosphate (R00959, EC 5.4.2.2). Catalysed by phosphomannomutase / phosphoglucomutase: FIT61_04135.

Modules complete in this genome:
Pyruvate oxidation, pyruvate => acetyl-CoA (M00307)
